# Cytoskeleton organisation > endoplasmic reticulum-cytoskeleton-plasma membrane interface > contact site protein (VAP27)

Organism: Actinidia chinensis
Source: MapMan bin assignment (PLAZA 5.0)

Genes assigned to this bin (17):
- Actinidia00054
- Actinidia01053
- Actinidia02130
- Actinidia05747
- Actinidia10858
- Actinidia12192
- Actinidia12679
- Actinidia14436
- Actinidia19819
- Actinidia22818
- Actinidia24696
- Actinidia25903
- Actinidia28319
- Actinidia30907
- Actinidia31499
- Actinidia33478
- Actinidia36932

Identifier: 20.7.1
Parent bin: Cytoskeleton organisation > endoplasmic reticulum-cytoskeleton-plasma membrane interface
